Pathway: Biosynthesis of vancomycin group antibiotics - Catellatospora sp. IY07-71
KEGG pathway cati01055
Organism: Catellatospora sp. IY07-71 (Prokaryotes > Bacteria > Actinomycetota > Catellatospora)
The steps and any description are KEGG's general ones. This genome's genes are matched to them by orthology.
Class: Metabolism > Metabolism of terpenoids and polyketides

Reactions:
  3,5-Dihydroxyphenylglyoxylate => 3,5-Dihydroxy-phenylglycine. 3,5-Dihydroxy-phenylglycine + 2-Oxoglutarate <=> 3,5-Dihydroxyphenylglyoxylate + L-Glutamate (R06634, EC 2.6.1.103). Catalysed by (S)-3,5-dihydroxyphenylglycine transaminase: avtA_3 (CS0771_77040).
  L-Tyrosine + 4-Hydroxyphenylglyoxylate => 3-(4-Hydroxyphenyl)pyruvate + L-4-Hydroxyphenylglycine. 4-Hydroxyphenylglyoxylate + L-Tyrosine <=> L-4-Hydroxyphenylglycine + 3-(4-Hydroxyphenyl)pyruvate (R06626, EC 2.6.1.103). Catalysed by (S)-3,5-dihydroxyphenylglycine transaminase: avtA_3.
  3-(4-Hydroxyphenyl)pyruvate => (S)-4-Hydroxymandelate. 3-(4-Hydroxyphenyl)pyruvate + Oxygen <=> (S)-4-Hydroxymandelate + CO2 (R06632, EC 1.13.11.46). Catalysed by 4-hydroxymandelate synthase: CS0771_77170.
  (S)-4-Hydroxymandelate => 4-Hydroxyphenylglyoxylate. (S)-4-Hydroxymandelate + Oxygen <=> 4-Hydroxyphenylglyoxylate + Hydrogen peroxide (R06633, EC 1.1.3.46). Catalysed by 4-hydroxymandelate oxidase: CS0771_77030.
